Purine nucleoside salvage in Nocardioides pocheonensis

Class: Purine metabolism. Proteins placed by automatic annotation (unreviewed entries).

Member: purine-nucleoside phosphorylase (EC 2.4.2.1). Genes: EFL26_12750 (A0A3N0GPN3)
  a purine D-ribonucleoside + phosphate = a purine nucleobase + alpha-D-ribose 1-phosphate [RHEA:19805]
Member: purine-nucleoside phosphorylase (EC 2.4.2.1). Genes: EFL26_11020 (A0A3N0GM51)
  a purine 2'-deoxy-D-ribonucleoside + phosphate = a purine nucleobase + 2-deoxy-alpha-D-ribose 1-phosphate [RHEA:36431]
